Glutathione metabolism in Streptococcus thoraltensis DSM 12221
Subsystem of AGORA2 Streptococcus thoraltensis DSM 12221, a genome-scale metabolic model of Streptococcus thoraltensis DSM 12221, version 2.01. It holds 3 reactions and 3 genes.

1. Alanyl Aminopeptidase (Cys-Gly) (AMPTASECG), EC 3.4.11.1, 3.4.11.2, 3.4.11.23, 3.4.13.-, 3.4.13.18
   L-cysteinylglycine + H2O => L-cysteine + Glycine  (cytosol)
   Genes: g.29709.CDS.1125 or g.29709.CDS.1456

2. Gamma-glutamyltransferase (GGTA), EC 2.3.2.2
   L-cysteinylglycine + L-glutamate => Reduced glutathione + H2O  (cytosol)

3. glutathione disulfide reductase (GTHRD), EC 1.8.1.7
   2 Reduced glutathione + NADP+ <=> Oxidized glutathione + H+ + NADPH  (cytosol)
   Genes: g.29709.CDS.2156

Genes: g.29709.CDS.1125, g.29709.CDS.1456, g.29709.CDS.2156